Organism: Subsaximicrobium wynnwilliamsii. Proteins placed by automatic annotation (unreviewed entries).

Member: D-alanine--D-alanine ligase (EC 6.3.2.4). Genes: ddl (ESY86_12280, A0A5C6ZF98)
  2 D-alanine + ATP = D-alanyl-D-alanine + ADP + phosphate + H(+) [RHEA:11224]
Member: UDP-N-acetylmuramate dehydrogenase (EC 1.3.1.98). Genes: murB (ESY86_05890, A0A5C6ZJX9)
  UDP-N-acetyl-alpha-D-muramate + NADP(+) = UDP-N-acetyl-3-O-(1-carboxyvinyl)-alpha-D-glucosamine + NADPH + H(+) [RHEA:12248]
Member: glutamate racemase (EC 5.1.1.3). Genes: murI (ESY86_14650, A0A5C6ZCV7)
  L-glutamate = D-glutamate [RHEA:12813]
Member: UDP-N-acetylmuramoyl-L-alanine--D-glutamate ligase (EC 6.3.2.9). Genes: murD (ESY86_09380, A0A5C6ZKY6)
  UDP-N-acetyl-alpha-D-muramoyl-L-alanine + D-glutamate + ATP = UDP-N-acetyl-alpha-D-muramoyl-L-alanyl-D-glutamate + ADP + phosphate + H(+) [RHEA:16429]
Member: UDP-N-acetylglucosamine 1-carboxyvinyltransferase (EC 2.5.1.7). Genes: murA (ESY86_06685, A0A5C6ZJ01)
  phosphoenolpyruvate + UDP-N-acetyl-alpha-D-glucosamine = UDP-N-acetyl-3-O-(1-carboxyvinyl)-alpha-D-glucosamine + phosphate [RHEA:18681]
Member: UDP-N-acetylmuramate--L-alanine ligase (EC 6.3.2.8). Genes: murC (ESY86_09395, A0A5C6ZHL6)
  UDP-N-acetyl-alpha-D-muramate + L-alanine + ATP = UDP-N-acetyl-alpha-D-muramoyl-L-alanine + ADP + phosphate + H(+) [RHEA:23372]
Member: UDP-N-acetylmuramoyl-L-alanyl-D-glutamate--2,6-diaminopimelate ligase (EC 6.3.2.13). Genes: murE (ESY86_09370, A0A5C6ZID1)
  UDP-N-acetyl-alpha-D-muramoyl-L-alanyl-D-glutamate + meso-2,6-diaminopimelate + ATP = UDP-N-acetyl-alpha-D-muramoyl-L-alanyl-gamma-D-glutamyl-meso-2,6-diaminopimelate + ADP + phosphate + H(+) [RHEA:23676]
Member: peptidoglycan glycosyltransferase (EC 2.4.99.28). Genes: mtgA (ESY86_12760, A0A5C6ZHJ6)
  [GlcNAc-(1->4)-Mur2Ac(oyl-L-Ala-gamma-D-Glu-L-Lys-D-Ala-D-Ala)](n)-di-trans,octa-cis-undecaprenyl diphosphate + beta-D-GlcNAc-(1->4)-Mur2Ac(oyl-L-Ala-gamma-D-Glu-L-Lys-D-Ala-D-Ala)-di-trans,octa-cis-undecaprenyl diphosphate = [GlcNAc-(1->4)-Mur2Ac(oyl-L-Ala-gamma-D-Glu-L-Lys-D-Ala-D-Ala)](n+1)-di-trans,octa-cis-undecaprenyl diphosphate + di-trans,octa-cis-undecaprenyl diphosphate + H(+) [RHEA:23708]
Member: UDP-N-acetylmuramoyl-tripeptide--D-alanyl-D-alanine ligase (EC 6.3.2.10). Genes: murF (ESY86_12625, A0A5C6ZEW3)
  D-alanyl-D-alanine + UDP-N-acetyl-alpha-D-muramoyl-L-alanyl-gamma-D-glutamyl-meso-2,6-diaminopimelate + ATP = UDP-N-acetyl-alpha-D-muramoyl-L-alanyl-gamma-D-glutamyl-meso-2,6-diaminopimeloyl-D-alanyl-D-alanine + ADP + phosphate + H(+) [RHEA:28374]
Member: phospho-N-acetylmuramoyl-pentapeptide-transferase (EC 2.7.8.13). Genes: mraY (ESY86_09375, A0A5C6ZH00)
  UDP-N-acetyl-alpha-D-muramoyl-L-alanyl-gamma-D-glutamyl-meso-2,6-diaminopimeloyl-D-alanyl-D-alanine + di-trans,octa-cis-undecaprenyl phosphate = di-trans,octa-cis-undecaprenyl diphospho-N-acetyl-alpha-D-muramoyl-L-alanyl-D-glutamyl-meso-2,6-diaminopimeloyl-D-alanyl-D-alanine + UMP [RHEA:28386]
Member: undecaprenyldiphospho-muramoylpentapeptide beta-N-acetylglucosaminyltransferase (EC 2.4.1.227). Genes: murG (ESY86_09390, A0A5C6ZGK8)
  di-trans,octa-cis-undecaprenyl diphospho-N-acetyl-alpha-D-muramoyl-L-alanyl-D-glutamyl-meso-2,6-diaminopimeloyl-D-alanyl-D-alanine + UDP-N-acetyl-alpha-D-glucosamine = di-trans,octa-cis-undecaprenyl diphospho-[N-acetyl-alpha-D-glucosaminyl-(1->4)]-N-acetyl-alpha-D-muramoyl-L-alanyl-D-glutamyl-meso-2,6-diaminopimeloyl-D-alanyl-D-alanine + UDP + H(+) [RHEA:31227]
Other members. Genes: amj (ESY86_20385, A0A5C6ZAK0)

Pathway: peptidoglycan biosynthesis (cell wall biogenesis) in Subsaximicrobium wynnwilliamsii.
